One subsystem of EMBL GEMs Sphingomonas sanxanigenens DSM 19645 NX02, a genome-scale metabolic model of Sphingomonas sanxanigenens DSM 19645 NX02: 5 reactions and 7 genes.
The model file names no subsystems; reactions are grouped by the subsystem or pathway that their identifiers have in BiGG, VMH, KEGG or MetaCyc, so a group may be only a fragment of its pathway.

1. Glutamine synthetase, EC 6.3.1.2
   ATP + L-Glutamate + Ammonium => ADP + L-Glutamine + H+ + Phosphate  (cytosol)
   Genes: WP_025293000.1 or WP_025293469.1

2. Glutaminase, EC 6.3.5.5
   L-Glutamine + H2O => L-Glutamate + Ammonium  (cytosol)
   Genes: WP_025295437.1

3. Glutamate dehydrogenase  NAD, EC 1.4.1.4
   L-Glutamate + H2O + Nicotinamide adenine dinucleotide => 2-Oxoglutarate + H+ + Nicotinamide adenine dinucleotide - reduced + Ammonium  (cytosol)
   Genes: WP_025293869.1 or WP_025294469.1

4. Glutamate dehydrogenase (NADP), EC 1.4.1.4
   L-Glutamate + H2O + Nicotinamide adenine dinucleotide phosphate <=> 2-Oxoglutarate + H+ + Nicotinamide adenine dinucleotide phosphate - reduced + Ammonium  (cytosol)
   Genes: WP_025293869.1

5. Glutamate synthase (NADPH), EC 1.4.1.13
   2-Oxoglutarate + L-Glutamine + H+ + Nicotinamide adenine dinucleotide phosphate - reduced => 2 L-Glutamate + Nicotinamide adenine dinucleotide phosphate  (cytosol)
   Genes: WP_025294357.1 and WP_025294359.1

Genes: WP_025293000.1, WP_025293469.1, WP_025293869.1, WP_025294469.1, WP_025295437.1, WP_025294357.1, WP_025294359.1

Subsystem: Glutamate metabolism